Purine nucleoside salvage in Clostridium thermosuccinogenes

Class: Purine metabolism. Proteins placed by automatic annotation (unreviewed entries).

Member: purine-nucleoside phosphorylase (EC 2.4.2.1). Genes: CDQ84_04945 (A0A2K2EZ51)
  a purine D-ribonucleoside + phosphate = a purine nucleobase + alpha-D-ribose 1-phosphate [RHEA:19805]
Member: purine-nucleoside phosphorylase (EC 2.4.2.1). Genes: CDQ84_01195 (A0A2K2FM63)
  a purine 2'-deoxy-D-ribonucleoside + phosphate = a purine nucleobase + 2-deoxy-alpha-D-ribose 1-phosphate [RHEA:36431]
